MapMan bin: Protein biosynthesis > ribosome biogenesis > large ribosomal subunit (LSU)
Species: Aquilegia oxysepala
Database: MapMan bin assignment (PLAZA 5.0)
Identifier: 17.1.2
Parent bin: Protein biosynthesis > ribosome biogenesis
Child terms with annotated genes: Protein biosynthesis > ribosome biogenesis > large ribosomal subunit (LSU) > LSU proteome (102); Protein biosynthesis > ribosome biogenesis > large ribosomal subunit (LSU) > LSU processome (47)

Protein biosynthesis > ribosome biogenesis > large ribosomal subunit (LSU) > LSU proteome (102):
Aqoxy2G00927, Aqoxy2G04125, Aqoxy5G00758, Aqoxy1G03178, Aqoxy7G01655, Aqoxy3G02197, Aqoxy5G00049, Aqoxy7G03413, Aqoxy7G03050, Aqoxy3G04059, Aqoxy7G00276, Aqoxy7G00972, Aqoxy5G03841, Aqoxy7G01233, Aqoxy5G04346, Aqoxy2G02237, Aqoxy3G02880, Aqoxy1G02569, Aqoxy7G04051, Aqoxy7G02434, Aqoxy2G01834, Aqoxy3G02931, Aqoxy3G03745, Aqoxy2G02887, Aqoxy5G02427,
Aqoxy6G02610, Aqoxy199s004, Aqoxy4G03098, Aqoxy2G01082, Aqoxy7G01312, Aqoxy7G01328, Aqoxy6G03032, Aqoxy2G01712, Aqoxy2G03698, Aqoxy1G01730, Aqoxy4G03305, Aqoxy7G03496, Aqoxy3G01519, Aqoxy2G01183, Aqoxy7G03935, Aqoxy2G03879, Aqoxy6G02585, Aqoxy4G02731, Aqoxy6G02065, Aqoxy6G00534, Aqoxy2G02259, Aqoxy3G01248, Aqoxy3G03375, Aqoxy2G03053, Aqoxy7G02887,
Aqoxy3G01201, Aqoxy2G00933, Aqoxy5G03400, Aqoxy2G01998, Aqoxy5G00117, Aqoxy4G02779, Aqoxy4G02944, Aqoxy5G03255, Aqoxy5G00194, Aqoxy3G04251, Aqoxy5G00874, Aqoxy1G01479, Aqoxy4G02836, Aqoxy3G02871, Aqoxy1G01453, Aqoxy5G04122, Aqoxy2G01201, Aqoxy1G02685, Aqoxy5G00781, Aqoxy3G00640, Aqoxy5G03776, Aqoxy1G02006, Aqoxy1G03385, Aqoxy239s001, Aqoxy5G02054,
Aqoxy2G04134, Aqoxy4G01905, Aqoxy7G01309, Aqoxy1G00751, Aqoxy6G02634, Aqoxy3G03657, Aqoxy5G00735, Aqoxy5G04371, Aqoxy7G03466, Aqoxy2G01365, Aqoxy1G01235, Aqoxy4G03029, Aqoxy2G02917, Aqoxy5G00301, Aqoxy1G03585, Aqoxy5G00029, Aqoxy262s001, Aqoxy7G03857, Aqoxy4G03067, Aqoxy5G00796, Aqoxy2G01732, Aqoxy1G02003, Aqoxy3G02581, Aqoxy5G02928, Aqoxy5G01198,
Aqoxy2G03739, Aqoxy293s001

Protein biosynthesis > ribosome biogenesis > large ribosomal subunit (LSU) > LSU processome (47):
Aqoxy1G00240, Aqoxy1G00349, Aqoxy1G00533, Aqoxy1G00659, Aqoxy1G01150, Aqoxy1G01610, Aqoxy1G01862, Aqoxy2G00153, Aqoxy2G00626, Aqoxy2G00754, Aqoxy2G00837, Aqoxy2G01409, Aqoxy2G02204, Aqoxy2G02907, Aqoxy2G02947, Aqoxy2G03309, Aqoxy2G04194, Aqoxy311s002, Aqoxy3G02133, Aqoxy3G02922, Aqoxy3G03138, Aqoxy3G03139, Aqoxy3G03661, Aqoxy3G04079, Aqoxy4G00069,
Aqoxy4G01004, Aqoxy4G02442, Aqoxy4G02770, Aqoxy4G02970, Aqoxy5G00741, Aqoxy5G00967, Aqoxy5G01520, Aqoxy5G01524, Aqoxy5G03475, Aqoxy5G03495, Aqoxy5G03802, Aqoxy5G04166, Aqoxy6G00032, Aqoxy6G00356, Aqoxy6G00801, Aqoxy6G00898, Aqoxy6G01405, Aqoxy6G03049, Aqoxy7G00195, Aqoxy7G03011, Aqoxy7G03451, Aqoxy7G03985
